A KEGG organism pathway
Organism: Leptosomus discolor (cuckoo roller) (Eukaryotes > Animals > Birds > other Telluraves)
Genes are placed on KEGG's reference pathway by orthology. The organism may not use every step.

[Interactions and regulation (reference wiring, genes placed by orthology)]
  The complex of TRDN + ASPH + RYR2 binds CASQ2.
  Calcium cation binds TNNC1.
  TNNC1 binds TNNT2.
  TNNT2 binds TPM1 group (TPM1, TPM2, TPM3, TPM4).
  TPM1 group binds ACTC1/104350763 [ACTC1].
  ACTC1/104350763 [ACTC1] binds MYL2/MYL3/MYL4.
  Calcium cation dissociates from TNNC1.
  TNNT2 binds TNNC1.
  ACTC1/104350763 [ACTC1] dissociates from MYL2/MYL3/MYL4.

[Genes]
  CACNA1C (104353406): voltage-dependent L-type calcium channel subunit alpha-1C [K04850]
  CACNA1D (104342482): LOW QUALITY PROTEIN: voltage-dependent L-type calcium channel subunit alpha-1D [K04851]
  CACNA1S (104344820): voltage-dependent L-type calcium channel subunit alpha-1S [K04857]
  CACNB2 (104352136): voltage-dependent L-type calcium channel subunit beta-2 [K04863]
  CACNB4 (104352235): LOW QUALITY PROTEIN: voltage-dependent L-type calcium channel subunit beta-4-like [K04865]
  CACNA2D2 (104342569): voltage-dependent calcium channel subunit alpha-2/delta-2-like [K04859]
  CACNG1 (104347642): voltage-dependent calcium channel gamma-1 subunit [K04866]
  CACNG2 (104354823): voltage-dependent calcium channel gamma-2 subunit [K04867]
  CACNG3 (104353149): voltage-dependent calcium channel gamma-3 subunit [K04868]
  CACNG4 (104347644): voltage-dependent calcium channel gamma-4 subunit [K04869]
  CACNG5 (104347042): voltage-dependent calcium channel gamma-5 subunit [K04870]
  RYR2 (104354889): ryanodine receptor 2 [K04962]
  ASPH (104354102): aspartyl/asparaginyl beta-hydroxylase [K00476; EC 1.14.11.16]
  CASQ2 (104345132): calsequestrin-2 [K23445]
  TRDN (104349072): triadin-like [K23449]
  ATP2A3 (104346595): sarcoplasmic/endoplasmic reticulum calcium ATPase 3 [K05853; EC 7.2.2.10]
  ATP2A2 (104345128): sarcoplasmic/endoplasmic reticulum calcium ATPase 2 isoform X1 [K05853; EC 7.2.2.10]
  TNNC1 (104341846): troponin C, slow skeletal and cardiac muscles isoform X1 [K05865]
  TNNT2 (104341994): troponin T, cardiac muscle isoform X1 [K12045]
  TPM1 (104341666): tropomyosin alpha-3 chain [K10373]
  TPM2 (104346131): tropomyosin alpha-3 chain-like [K09290]
  TPM3 (104353173): tropomyosin alpha-3 chain isoform X1 [K09290]
  TPM4 (104342347): tropomyosin alpha-4 chain [K10375]
  ACTC1 (104353957): actin, alpha cardiac muscle 1 isoform X1 [K12314]
  104350763: actin, alpha skeletal muscle B-like isoform X1 [K12314]
  MYL2 (104346517): myosin regulatory light chain 2, ventricular/cardiac muscle isoform [K10351]
  MYL3 (104352198): myosin light chain 3 [K12749]
  MYL4 (104348945): myosin light chain 4 [K12750]
  UQCRFS1 (104349739): cytochrome b-c1 complex subunit Rieske, mitochondrial [K00411; EC 7.1.1.8]
  UQCRC1 (104340606): cytochrome b-c1 complex subunit 1, mitochondrial [K00414]
  UQCRC2 (104346726): cytochrome b-c1 complex subunit 2, mitochondrial [K00415]
  UQCRH (104342021): cytochrome b-c1 complex subunit 6, mitochondrial [K00416]
  UQCRB (104346492): cytochrome b-c1 complex subunit 7 [K00417]
  UQCR11 (104344489): cytochrome b-c1 complex subunit 10 [K00420]
  COX4I1 (104346496): cytochrome c oxidase subunit 4 isoform 1, mitochondrial [K02263]
  COX5A (104342624): cytochrome c oxidase subunit 5A, mitochondrial [K02264]
  COX6A1 (104340553): cytochrome c oxidase subunit 6A1, mitochondrial [K02266]
  COX6C (104345359): cytochrome c oxidase subunit 6C [K02268]
  COX7A2 (104351128): cytochrome c oxidase subunit 7A2, mitochondrial [K02270]
  COX7A2L (104341509): cytochrome c oxidase subunit 7A-related protein, mitochondrial [K02270]
  COX7B (104346125): cytochrome c oxidase subunit 7B, mitochondrial-like [K02271]
  COX7C (104343551): cytochrome c oxidase subunit 7C, mitochondrial [K02272]
  SLC8A1 (104350198): LOW QUALITY PROTEIN: sodium/calcium exchanger 1-like [K05849]
  104345576: sodium/calcium exchanger 3 [K05849]
  SLC9A6 (104347112): sodium/hydrogen exchanger 6 [K12041]
  SLC9A7 (104348023): sodium/hydrogen exchanger 7 [K12041]
  ATP1A1 (104345447): sodium/potassium-transporting ATPase subunit alpha-1 [K01539; EC 7.2.2.13]
  ATP1B3 (104347919): sodium/potassium-transporting ATPase subunit beta-3 [K01540]
  ATP1B1 (104354371): sodium/potassium-transporting ATPase subunit beta-1 [K01540]
  ATP1B4 (104345045): LOW QUALITY PROTEIN: protein ATP1B4-like [K01540]
  SLC9A1 (104353085): sodium/hydrogen exchanger 1 [K05742]

Name of this pathway: Cardiac muscle contraction - Leptosomus discolor (cuckoo roller)
KEGG pathway ldi04260
Class: Organismal Systems > Circulatory system
